Fructose and mannose metabolism in Thermococcus barophilus MP
Subsystem of KBase model GCF_000151105.2, a genome-scale metabolic model of Thermococcus barophilus MP. It holds 3 reactions and 4 genes.
The model file names no subsystems; reactions are grouped by the subsystem or pathway that their identifiers have in BiGG, VMH, KEGG or MetaCyc, so a group may be only a fragment of its pathway.

- D-mannose-6-phosphate <-> D-Mannose1-phosphate in the cytosol. D-Mannose 6-phosphate 1,6-phosphomutase (EC 5.4.2.8), encoded by glmM and glmM.
- GTP + D-Mannose1-phosphate <-> PPi + GDP-mannose in the cytosol. GTP:alpha-D-mannose-1-phosphate guanylyltransferase (EC 2.7.7.13), encoded by TERMP_RS01610 and TERMP_RS01005.
- GDP + D-Mannose1-phosphate <-> Phosphate + GDP-mannose in the cytosol. GDP:D-mannose-1-phosphate guanylyltransferase (EC 2.7.7.22), encoded by TERMP_RS00125.

Genes: TERMP_RS01610, TERMP_RS01005, TERMP_RS00125, glmM